Glycerolipid metabolism in Kluyveromyces marxianus (part 2 of 5)
Subsystem of ecModel_batch_curated (Yeast-Species-GEMs, ec_Kluyveromyces_marxianus_GEM), a genome-scale metabolic model of Kluyveromyces marxianus. It holds 572 reactions and 29 genes.

- triglyceride (1-18:0, 2-16:1, 3-18:1) + 1-acylglycerophosphocholine (16:0) -> diglyceride (1-18:0, 2-16:1) + phosphatidylcholine (1-16:0, 2-18:1) in the endoplasmic reticulum membrane. PC (1-16:0, 2-18:1) diacylglycerol (1-18:0, 2-16:1) acyltransferase, ER membrane (reversible) (EC 2.3.1.158), encoded by LRO1.
- diglyceride (1-18:0, 2-16:1) + phosphatidylcholine (1-16:0, 2-16:1) -> triglyceride (1-18:0, 2-16:1, 3-16:1) + 1-acylglycerophosphocholine (16:0) in the endoplasmic reticulum membrane. PC (1-16:0, 2-16:1) diacylglycerol (1-18:0, 2-16:1) acyltransferase, ER membrane (EC 2.3.1.158), encoded by LRO1.
- triglyceride (1-18:0, 2-16:1, 3-16:1) + 1-acylglycerophosphocholine (18:0) -> diglyceride (1-18:0, 2-16:1) + phosphatidylcholine (1-18:0, 2-16:1) in the endoplasmic reticulum membrane. PC (1-18:0, 2-16:1) diacylglycerol (1-18:0, 2-16:1) acyltransferase, ER membrane (reversible) (EC 2.3.1.158), encoded by LRO1.
- diglyceride (1-18:0, 2-16:1) + phosphatidylcholine (1-16:1, 2-16:1) -> triglyceride (1-18:0, 2-16:1, 3-16:1) + 1-acylglycerophosphocholine (16:1) in the endoplasmic reticulum membrane. PC (1-16:1, 2-16:1) diacylglycerol (1-18:0, 2-16:1) acyltransferase, ER membrane (EC 2.3.1.158), encoded by LRO1.
- triglyceride (1-18:0, 2-16:1, 3-16:1) + 1-acylglycerophosphocholine (18:1) -> diglyceride (1-18:0, 2-16:1) + phosphatidylcholine (1-18:1, 2-16:1) in the endoplasmic reticulum membrane. PC (1-18:1, 2-16:1) diacylglycerol (1-18:0, 2-16:1) acyltransferase, ER membrane (reversible) (EC 2.3.1.158), encoded by LRO1.
- diglyceride (1-18:0, 2-16:1) + phosphatidylcholine (1-18:0, 2-16:1) -> triglyceride (1-18:0, 2-16:1, 3-16:1) + 1-acylglycerophosphocholine (18:0) in the endoplasmic reticulum membrane. PC (1-18:0, 2-16:1) diacylglycerol (1-18:0, 2-16:1) acyltransferase, ER membrane (EC 2.3.1.158), encoded by LRO1.
- triglyceride (1-18:0, 2-16:1, 3-18:1) + 1-acylglycerophosphocholine (18:0) -> diglyceride (1-18:0, 2-16:1) + phosphatidylcholine (1-18:0, 2-18:1) in the endoplasmic reticulum membrane. PC (1-18:0, 2-18:1) diacylglycerol (1-18:0, 2-16:1) acyltransferase, ER membrane (reversible) (EC 2.3.1.158), encoded by LRO1.
- diglyceride (1-18:0, 2-16:1) + phosphatidylcholine (1-18:1, 2-16:1) -> triglyceride (1-18:0, 2-16:1, 3-16:1) + 1-acylglycerophosphocholine (18:1) in the endoplasmic reticulum membrane. PC (1-18:1, 2-16:1) diacylglycerol (1-18:0, 2-16:1) acyltransferase, ER membrane (EC 2.3.1.158), encoded by LRO1.
- triglyceride (1-18:0, 2-16:1, 3-18:1) + 1-acylglycerophosphocholine (18:1) -> diglyceride (1-18:0, 2-16:1) + phosphatidylcholine (1-18:1, 2-18:1) in the endoplasmic reticulum membrane. PC (1-18:1, 2-18:1) diacylglycerol (1-18:0, 2-16:1) acyltransferase, ER membrane (reversible) (EC 2.3.1.158), encoded by LRO1.
- diglyceride (1-18:0, 2-16:1) + phosphatidylcholine (1-16:0, 2-18:1) -> triglyceride (1-18:0, 2-16:1, 3-18:1) + 1-acylglycerophosphocholine (16:0) in the endoplasmic reticulum membrane. PC (1-16:0, 2-18:1) diacylglycerol (1-18:0, 2-16:1) acyltransferase, ER membrane (EC 2.3.1.158), encoded by LRO1.
- triglyceride (1-18:0, 2-16:1, 3-18:1) + 1-acylglycerophosphocholine (16:1) -> diglyceride (1-18:0, 2-16:1) + phosphatidylcholine (1-16:1, 2-18:1) in the endoplasmic reticulum membrane. PC (1-16:1, 2-18:1) diacylglycerol (1-18:0, 2-16:1) acyltransferase, ER membrane (reversible) (EC 2.3.1.158), encoded by LRO1.
- diglyceride (1-18:0, 2-16:1) + phosphatidylcholine (1-16:1, 2-18:1) -> triglyceride (1-18:0, 2-16:1, 3-18:1) + 1-acylglycerophosphocholine (16:1) in the endoplasmic reticulum membrane. PC (1-16:1, 2-18:1) diacylglycerol (1-18:0, 2-16:1) acyltransferase, ER membrane (EC 2.3.1.158), encoded by LRO1.
- triglyceride (1-18:1, 2-16:1, 3-16:1) + 1-acylglycerophosphocholine (16:1) -> diglyceride (1-18:1, 2-16:1) + phosphatidylcholine (1-16:1, 2-16:1) in the endoplasmic reticulum membrane. PC (1-16:1, 2-16:1) diacylglycerol (1-18:1, 2-16:1) acyltransferase, ER membrane (reversible) (EC 2.3.1.158), encoded by LRO1.
- palmitoyl-CoA + diglyceride (1-18:1, 2-16:1) -> CoA + triglyceride (1-18:1, 2-16:1, 3-16:0) in the endoplasmic reticulum membrane. diacylglycerol acyltransferase (1-18:1, 2-16:1, 3-16:0), ER membrane (EC 2.3.1.20, 2.3.1.22, 2.3.1.26), encoded by ARE1 or ARE2 or DGA1.
- palmitoleoyl-CoA(4-) + diglyceride (1-18:1, 2-16:1) -> CoA + triglyceride (1-18:1, 2-16:1, 3-16:1) in the endoplasmic reticulum membrane. diacylglycerol acyltransferase (1-18:1, 2-16:1, 3-16:1), ER membrane (EC 2.3.1.20, 2.3.1.22, 2.3.1.26), encoded by ARE1 or ARE2 or DGA1.
- triglyceride (1-18:1, 2-16:1, 3-16:1) + 1-acylglycerophosphoethanolamine (16:0) -> diglyceride (1-18:1, 2-16:1) + phosphatidylethanolamine (1-16:0, 2-16:1) in the endoplasmic reticulum membrane. PE (1-16:0, 2-16:1) diacylglycerol (1-18:1, 2-16:1) acyltransferase, ER membrane (reversible) (EC 2.3.1.158), encoded by LRO1.
- stearoyl-CoA + diglyceride (1-18:1, 2-16:1) -> CoA + triglyceride (1-18:1, 2-16:1, 3-18:0) in the endoplasmic reticulum membrane. diacylglycerol acyltransferase (1-18:1, 2-16:1, 3-18:0), ER membrane (EC 2.3.1.20, 2.3.1.22, 2.3.1.26), encoded by ARE1 or ARE2 or DGA1.
- oleoyl-CoA + diglyceride (1-18:1, 2-16:1) -> CoA + triglyceride (1-18:1, 2-16:1, 3-18:1) in the endoplasmic reticulum membrane. diacylglycerol acyltransferase (1-18:1, 2-16:1, 3-18:1), ER membrane (EC 2.3.1.20, 2.3.1.22, 2.3.1.26), encoded by ARE1 or ARE2 or DGA1.
- triglyceride (1-18:1, 2-16:1, 3-18:1) + 1-acylglycerophosphoethanolamine (16:0) -> diglyceride (1-18:1, 2-16:1) + phosphatidylethanolamine (1-16:0, 2-18:1) in the endoplasmic reticulum membrane. PE (1-16:0, 2-18:1) diacylglycerol (1-18:1, 2-16:1) acyltransferase, ER membrane (reversible) (EC 2.3.1.158), encoded by LRO1.
- diglyceride (1-18:1, 2-16:1) + phosphatidylethanolamine (1-16:0, 2-16:1) -> triglyceride (1-18:1, 2-16:1, 3-16:1) + 1-acylglycerophosphoethanolamine (16:0) in the endoplasmic reticulum membrane. PE (1-16:0, 2-16:1) diacylglycerol (1-18:1, 2-16:1) acyltransferase, ER membrane (EC 2.3.1.158), encoded by LRO1.
- triglyceride (1-18:1, 2-16:1, 3-16:1) + 1-acylglycerophosphoethanolamine (16:1) -> diglyceride (1-18:1, 2-16:1) + phosphatidylethanolamine (1-16:1, 2-16:1) in the endoplasmic reticulum membrane. PE (1-16:1, 2-16:1) diacylglycerol (1-18:1, 2-16:1) acyltransferase, ER membrane (reversible) (EC 2.3.1.158), encoded by LRO1.
- diglyceride (1-18:1, 2-16:1) + phosphatidylethanolamine (1-16:1, 2-16:1) -> triglyceride (1-18:1, 2-16:1, 3-16:1) + 1-acylglycerophosphoethanolamine (16:1) in the endoplasmic reticulum membrane. PE (1-16:1, 2-16:1) diacylglycerol (1-18:1, 2-16:1) acyltransferase, ER membrane (EC 2.3.1.158), encoded by LRO1.
- triglyceride (1-18:1, 2-16:1, 3-16:1) + 1-acylglycerophosphoethanolamine (18:0) -> diglyceride (1-18:1, 2-16:1) + phosphatidylethanolamine (1-18:0, 2-16:1) in the endoplasmic reticulum membrane. PE (1-18:0, 2-16:1) diacylglycerol (1-18:1, 2-16:1) acyltransferase, ER membrane (reversible) (EC 2.3.1.158), encoded by LRO1.
- diglyceride (1-18:1, 2-16:1) + phosphatidylethanolamine (1-18:0, 2-16:1) -> triglyceride (1-18:1, 2-16:1, 3-16:1) + 1-acylglycerophosphoethanolamine (18:0) in the endoplasmic reticulum membrane. PE (1-18:0, 2-16:1) diacylglycerol (1-18:1, 2-16:1) acyltransferase, ER membrane (EC 2.3.1.158), encoded by LRO1.
- triglyceride (1-18:1, 2-16:1, 3-16:1) + 1-acylglycerophosphoethanolamine (18:1) -> diglyceride (1-18:1, 2-16:1) + phosphatidylethanolamine (1-18:1, 2-16:1) in the endoplasmic reticulum membrane. PE (1-18:1, 2-16:1) diacylglycerol (1-18:1, 2-16:1) acyltransferase, ER membrane (reversible) (EC 2.3.1.158), encoded by LRO1.
- diglyceride (1-18:1, 2-16:1) + phosphatidylethanolamine (1-18:1, 2-16:1) -> triglyceride (1-18:1, 2-16:1, 3-16:1) + 1-acylglycerophosphoethanolamine (18:1) in the endoplasmic reticulum membrane. PE (1-18:1, 2-16:1) diacylglycerol (1-18:1, 2-16:1) acyltransferase, ER membrane (EC 2.3.1.158), encoded by LRO1.
- triglyceride (1-18:1, 2-16:1, 3-16:1) + 1-acylglycerophosphocholine (16:0) -> diglyceride (1-18:1, 2-16:1) + phosphatidylcholine (1-16:0, 2-16:1) in the endoplasmic reticulum membrane. PC (1-16:0, 2-16:1) diacylglycerol (1-18:1, 2-16:1) acyltransferase, ER membrane (reversible) (EC 2.3.1.158), encoded by LRO1.
- diglyceride (1-18:1, 2-16:1) + phosphatidylethanolamine (1-16:0, 2-18:1) -> triglyceride (1-18:1, 2-16:1, 3-18:1) + 1-acylglycerophosphoethanolamine (16:0) in the endoplasmic reticulum membrane. PE (1-16:0, 2-18:1) diacylglycerol (1-18:1, 2-16:1) acyltransferase, ER membrane (EC 2.3.1.158), encoded by LRO1.
- triglyceride (1-18:1, 2-16:1, 3-18:1) + 1-acylglycerophosphoethanolamine (16:1) -> diglyceride (1-18:1, 2-16:1) + phosphatidylethanolamine (1-16:1, 2-18:1) in the endoplasmic reticulum membrane. PE (1-16:1, 2-18:1) diacylglycerol (1-18:1, 2-16:1) acyltransferase, ER membrane (reversible) (EC 2.3.1.158), encoded by LRO1.
- diglyceride (1-18:1, 2-16:1) + phosphatidylethanolamine (1-16:1, 2-18:1) -> triglyceride (1-18:1, 2-16:1, 3-18:1) + 1-acylglycerophosphoethanolamine (16:1) in the endoplasmic reticulum membrane. PE (1-16:1, 2-18:1) diacylglycerol (1-18:1, 2-16:1) acyltransferase, ER membrane (EC 2.3.1.158), encoded by LRO1.
- triglyceride (1-18:1, 2-16:1, 3-18:1) + 1-acylglycerophosphoethanolamine (18:0) -> diglyceride (1-18:1, 2-16:1) + phosphatidylethanolamine (1-18:0, 2-18:1) in the endoplasmic reticulum membrane. PE (1-18:0, 2-18:1) diacylglycerol (1-18:1, 2-16:1) acyltransferase, ER membrane (reversible) (EC 2.3.1.158), encoded by LRO1.
- diglyceride (1-18:1, 2-16:1) + phosphatidylethanolamine (1-18:0, 2-18:1) -> triglyceride (1-18:1, 2-16:1, 3-18:1) + 1-acylglycerophosphoethanolamine (18:0) in the endoplasmic reticulum membrane. PE (1-18:0, 2-18:1) diacylglycerol (1-18:1, 2-16:1) acyltransferase, ER membrane (EC 2.3.1.158), encoded by LRO1.
- triglyceride (1-18:1, 2-16:1, 3-18:1) + 1-acylglycerophosphoethanolamine (18:1) -> diglyceride (1-18:1, 2-16:1) + phosphatidylethanolamine (1-18:1, 2-18:1) in the endoplasmic reticulum membrane. PE (1-18:1, 2-18:1) diacylglycerol (1-18:1, 2-16:1) acyltransferase, ER membrane (reversible) (EC 2.3.1.158), encoded by LRO1.
- diglyceride (1-18:1, 2-16:1) + phosphatidylethanolamine (1-18:1, 2-18:1) -> triglyceride (1-18:1, 2-16:1, 3-18:1) + 1-acylglycerophosphoethanolamine (18:1) in the endoplasmic reticulum membrane. PE (1-18:1, 2-18:1) diacylglycerol (1-18:1, 2-16:1) acyltransferase, ER membrane (EC 2.3.1.158), encoded by LRO1.
- triglyceride (1-18:1, 2-16:1, 3-18:1) + 1-acylglycerophosphocholine (16:0) -> diglyceride (1-18:1, 2-16:1) + phosphatidylcholine (1-16:0, 2-18:1) in the endoplasmic reticulum membrane. PC (1-16:0, 2-18:1) diacylglycerol (1-18:1, 2-16:1) acyltransferase, ER membrane (reversible) (EC 2.3.1.158), encoded by LRO1.
- diglyceride (1-18:1, 2-16:1) + phosphatidylcholine (1-16:0, 2-16:1) -> triglyceride (1-18:1, 2-16:1, 3-16:1) + 1-acylglycerophosphocholine (16:0) in the endoplasmic reticulum membrane. PC (1-16:0, 2-16:1) diacylglycerol (1-18:1, 2-16:1) acyltransferase, ER membrane (EC 2.3.1.158), encoded by LRO1.
- triglyceride (1-18:1, 2-16:1, 3-16:1) + 1-acylglycerophosphocholine (18:0) -> diglyceride (1-18:1, 2-16:1) + phosphatidylcholine (1-18:0, 2-16:1) in the endoplasmic reticulum membrane. PC (1-18:0, 2-16:1) diacylglycerol (1-18:1, 2-16:1) acyltransferase, ER membrane (reversible) (EC 2.3.1.158), encoded by LRO1.
- diglyceride (1-18:1, 2-16:1) + phosphatidylcholine (1-16:1, 2-16:1) -> triglyceride (1-18:1, 2-16:1, 3-16:1) + 1-acylglycerophosphocholine (16:1) in the endoplasmic reticulum membrane. PC (1-16:1, 2-16:1) diacylglycerol (1-18:1, 2-16:1) acyltransferase, ER membrane (EC 2.3.1.158), encoded by LRO1.
- triglyceride (1-18:1, 2-16:1, 3-16:1) + 1-acylglycerophosphocholine (18:1) -> diglyceride (1-18:1, 2-16:1) + phosphatidylcholine (1-18:1, 2-16:1) in the endoplasmic reticulum membrane. PC (1-18:1, 2-16:1) diacylglycerol (1-18:1, 2-16:1) acyltransferase, ER membrane (reversible) (EC 2.3.1.158), encoded by LRO1.
- diglyceride (1-18:1, 2-16:1) + phosphatidylcholine (1-18:0, 2-16:1) -> triglyceride (1-18:1, 2-16:1, 3-16:1) + 1-acylglycerophosphocholine (18:0) in the endoplasmic reticulum membrane. PC (1-18:0, 2-16:1) diacylglycerol (1-18:1, 2-16:1) acyltransferase, ER membrane (EC 2.3.1.158), encoded by LRO1.
- triglyceride (1-18:1, 2-16:1, 3-18:1) + 1-acylglycerophosphocholine (18:0) -> diglyceride (1-18:1, 2-16:1) + phosphatidylcholine (1-18:0, 2-18:1) in the endoplasmic reticulum membrane. PC (1-18:0, 2-18:1) diacylglycerol (1-18:1, 2-16:1) acyltransferase, ER membrane (reversible) (EC 2.3.1.158), encoded by LRO1.
- diglyceride (1-18:1, 2-16:1) + phosphatidylcholine (1-18:1, 2-16:1) -> triglyceride (1-18:1, 2-16:1, 3-16:1) + 1-acylglycerophosphocholine (18:1) in the endoplasmic reticulum membrane. PC (1-18:1, 2-16:1) diacylglycerol (1-18:1, 2-16:1) acyltransferase, ER membrane (EC 2.3.1.158), encoded by LRO1.
- triglyceride (1-18:1, 2-16:1, 3-18:1) + 1-acylglycerophosphocholine (18:1) -> diglyceride (1-18:1, 2-16:1) + phosphatidylcholine (1-18:1, 2-18:1) in the endoplasmic reticulum membrane. PC (1-18:1, 2-18:1) diacylglycerol (1-18:1, 2-16:1) acyltransferase, ER membrane (reversible) (EC 2.3.1.158), encoded by LRO1.
- diglyceride (1-18:1, 2-16:1) + phosphatidylcholine (1-16:0, 2-18:1) -> triglyceride (1-18:1, 2-16:1, 3-18:1) + 1-acylglycerophosphocholine (16:0) in the endoplasmic reticulum membrane. PC (1-16:0, 2-18:1) diacylglycerol (1-18:1, 2-16:1) acyltransferase, ER membrane (EC 2.3.1.158), encoded by LRO1.
- triglyceride (1-18:1, 2-16:1, 3-18:1) + 1-acylglycerophosphocholine (16:1) -> diglyceride (1-18:1, 2-16:1) + phosphatidylcholine (1-16:1, 2-18:1) in the endoplasmic reticulum membrane. PC (1-16:1, 2-18:1) diacylglycerol (1-18:1, 2-16:1) acyltransferase, ER membrane (reversible) (EC 2.3.1.158), encoded by LRO1.
- diglyceride (1-18:1, 2-16:1) + phosphatidylcholine (1-16:1, 2-18:1) -> triglyceride (1-18:1, 2-16:1, 3-18:1) + 1-acylglycerophosphocholine (16:1) in the endoplasmic reticulum membrane. PC (1-16:1, 2-18:1) diacylglycerol (1-18:1, 2-16:1) acyltransferase, ER membrane (EC 2.3.1.158), encoded by LRO1.
- triglyceride (1-16:0, 2-18:1, 3-16:1) + 1-acylglycerophosphocholine (16:1) -> diglyceride (1-16:0, 2-18:1) + phosphatidylcholine (1-16:1, 2-16:1) in the endoplasmic reticulum membrane. PC (1-16:1, 2-16:1) diacylglycerol (1-16:0, 2-18:1) acyltransferase, ER membrane (reversible) (EC 2.3.1.158), encoded by LRO1.
- palmitoyl-CoA + diglyceride (1-16:0, 2-18:1) -> CoA + triglyceride (1-16:0, 2-18:1, 3-16:0) in the endoplasmic reticulum membrane. diacylglycerol acyltransferase (1-16:0, 2-18:1, 3-16:0), ER membrane (EC 2.3.1.20, 2.3.1.22, 2.3.1.26), encoded by ARE1 or ARE2 or DGA1.
- palmitoleoyl-CoA(4-) + diglyceride (1-16:0, 2-18:1) -> CoA + triglyceride (1-16:0, 2-18:1, 3-16:1) in the endoplasmic reticulum membrane. diacylglycerol acyltransferase (1-16:0, 2-18:1, 3-16:1), ER membrane (EC 2.3.1.20, 2.3.1.22, 2.3.1.26), encoded by ARE1 or ARE2 or DGA1.
- triglyceride (1-16:0, 2-18:1, 3-16:1) + 1-acylglycerophosphoethanolamine (16:0) -> diglyceride (1-16:0, 2-18:1) + phosphatidylethanolamine (1-16:0, 2-16:1) in the endoplasmic reticulum membrane. PE (1-16:0, 2-16:1) diacylglycerol (1-16:0, 2-18:1) acyltransferase, ER membrane (reversible) (EC 2.3.1.158), encoded by LRO1.
- stearoyl-CoA + diglyceride (1-16:0, 2-18:1) -> CoA + triglyceride (1-16:0, 2-18:1, 3-18:0) in the endoplasmic reticulum membrane. diacylglycerol acyltransferase (1-16:0, 2-18:1, 3-18:0), ER membrane (EC 2.3.1.20, 2.3.1.22, 2.3.1.26), encoded by ARE1 or ARE2 or DGA1.
- oleoyl-CoA + diglyceride (1-16:0, 2-18:1) -> CoA + triglyceride (1-16:0, 2-18:1, 3-18:1) in the endoplasmic reticulum membrane. diacylglycerol acyltransferase (1-16:0, 2-18:1, 3-18:1), ER membrane (EC 2.3.1.20, 2.3.1.22, 2.3.1.26), encoded by ARE1 or ARE2 or DGA1.
- triglyceride (1-16:0, 2-18:1, 3-18:1) + 1-acylglycerophosphoethanolamine (16:0) -> diglyceride (1-16:0, 2-18:1) + phosphatidylethanolamine (1-16:0, 2-18:1) in the endoplasmic reticulum membrane. PE (1-16:0, 2-18:1) diacylglycerol (1-16:0, 2-18:1) acyltransferase, ER membrane (reversible) (EC 2.3.1.158), encoded by LRO1.
- diglyceride (1-16:0, 2-18:1) + phosphatidylethanolamine (1-16:0, 2-16:1) -> triglyceride (1-16:0, 2-18:1, 3-16:1) + 1-acylglycerophosphoethanolamine (16:0) in the endoplasmic reticulum membrane. PE (1-16:0, 2-16:1) diacylglycerol (1-16:0, 2-18:1) acyltransferase, ER membrane (EC 2.3.1.158), encoded by LRO1.
- triglyceride (1-16:0, 2-18:1, 3-16:1) + 1-acylglycerophosphoethanolamine (16:1) -> diglyceride (1-16:0, 2-18:1) + phosphatidylethanolamine (1-16:1, 2-16:1) in the endoplasmic reticulum membrane. PE (1-16:1, 2-16:1) diacylglycerol (1-16:0, 2-18:1) acyltransferase, ER membrane (reversible) (EC 2.3.1.158), encoded by LRO1.
- diglyceride (1-16:0, 2-18:1) + phosphatidylethanolamine (1-16:1, 2-16:1) -> triglyceride (1-16:0, 2-18:1, 3-16:1) + 1-acylglycerophosphoethanolamine (16:1) in the endoplasmic reticulum membrane. PE (1-16:1, 2-16:1) diacylglycerol (1-16:0, 2-18:1) acyltransferase, ER membrane (EC 2.3.1.158), encoded by LRO1.
- triglyceride (1-16:0, 2-18:1, 3-16:1) + 1-acylglycerophosphoethanolamine (18:0) -> diglyceride (1-16:0, 2-18:1) + phosphatidylethanolamine (1-18:0, 2-16:1) in the endoplasmic reticulum membrane. PE (1-18:0, 2-16:1) diacylglycerol (1-16:0, 2-18:1) acyltransferase, ER membrane (reversible) (EC 2.3.1.158), encoded by LRO1.
- diglyceride (1-16:0, 2-18:1) + phosphatidylethanolamine (1-18:0, 2-16:1) -> triglyceride (1-16:0, 2-18:1, 3-16:1) + 1-acylglycerophosphoethanolamine (18:0) in the endoplasmic reticulum membrane. PE (1-18:0, 2-16:1) diacylglycerol (1-16:0, 2-18:1) acyltransferase, ER membrane (EC 2.3.1.158), encoded by LRO1.
- triglyceride (1-16:0, 2-18:1, 3-16:1) + 1-acylglycerophosphoethanolamine (18:1) -> diglyceride (1-16:0, 2-18:1) + phosphatidylethanolamine (1-18:1, 2-16:1) in the endoplasmic reticulum membrane. PE (1-18:1, 2-16:1) diacylglycerol (1-16:0, 2-18:1) acyltransferase, ER membrane (reversible) (EC 2.3.1.158), encoded by LRO1.
- diglyceride (1-16:0, 2-18:1) + phosphatidylethanolamine (1-18:1, 2-16:1) -> triglyceride (1-16:0, 2-18:1, 3-16:1) + 1-acylglycerophosphoethanolamine (18:1) in the endoplasmic reticulum membrane. PE (1-18:1, 2-16:1) diacylglycerol (1-16:0, 2-18:1) acyltransferase, ER membrane (EC 2.3.1.158), encoded by LRO1.
- triglyceride (1-16:0, 2-18:1, 3-16:1) + 1-acylglycerophosphocholine (16:0) -> diglyceride (1-16:0, 2-18:1) + phosphatidylcholine (1-16:0, 2-16:1) in the endoplasmic reticulum membrane. PC (1-16:0, 2-16:1) diacylglycerol (1-16:0, 2-18:1) acyltransferase, ER membrane (reversible) (EC 2.3.1.158), encoded by LRO1.
- diglyceride (1-16:0, 2-18:1) + phosphatidylethanolamine (1-16:0, 2-18:1) -> triglyceride (1-16:0, 2-18:1, 3-18:1) + 1-acylglycerophosphoethanolamine (16:0) in the endoplasmic reticulum membrane. PE (1-16:0, 2-18:1) diacylglycerol (1-16:0, 2-18:1) acyltransferase, ER membrane (EC 2.3.1.158), encoded by LRO1.
- triglyceride (1-16:0, 2-18:1, 3-18:1) + 1-acylglycerophosphoethanolamine (16:1) -> diglyceride (1-16:0, 2-18:1) + phosphatidylethanolamine (1-16:1, 2-18:1) in the endoplasmic reticulum membrane. PE (1-16:1, 2-18:1) diacylglycerol (1-16:0, 2-18:1) acyltransferase, ER membrane (reversible) (EC 2.3.1.158), encoded by LRO1.
- diglyceride (1-16:0, 2-18:1) + phosphatidylethanolamine (1-16:1, 2-18:1) -> triglyceride (1-16:0, 2-18:1, 3-18:1) + 1-acylglycerophosphoethanolamine (16:1) in the endoplasmic reticulum membrane. PE (1-16:1, 2-18:1) diacylglycerol (1-16:0, 2-18:1) acyltransferase, ER membrane (EC 2.3.1.158), encoded by LRO1.
- triglyceride (1-16:0, 2-18:1, 3-18:1) + 1-acylglycerophosphoethanolamine (18:0) -> diglyceride (1-16:0, 2-18:1) + phosphatidylethanolamine (1-18:0, 2-18:1) in the endoplasmic reticulum membrane. PE (1-18:0, 2-18:1) diacylglycerol (1-16:0, 2-18:1) acyltransferase, ER membrane (reversible) (EC 2.3.1.158), encoded by LRO1.
- diglyceride (1-16:0, 2-18:1) + phosphatidylethanolamine (1-18:0, 2-18:1) -> triglyceride (1-16:0, 2-18:1, 3-18:1) + 1-acylglycerophosphoethanolamine (18:0) in the endoplasmic reticulum membrane. PE (1-18:0, 2-18:1) diacylglycerol (1-16:0, 2-18:1) acyltransferase, ER membrane (EC 2.3.1.158), encoded by LRO1.
- triglyceride (1-16:0, 2-18:1, 3-18:1) + 1-acylglycerophosphoethanolamine (18:1) -> diglyceride (1-16:0, 2-18:1) + phosphatidylethanolamine (1-18:1, 2-18:1) in the endoplasmic reticulum membrane. PE (1-18:1, 2-18:1) diacylglycerol (1-16:0, 2-18:1) acyltransferase, ER membrane (reversible) (EC 2.3.1.158), encoded by LRO1.
- diglyceride (1-16:0, 2-18:1) + phosphatidylethanolamine (1-18:1, 2-18:1) -> triglyceride (1-16:0, 2-18:1, 3-18:1) + 1-acylglycerophosphoethanolamine (18:1) in the endoplasmic reticulum membrane. PE (1-18:1, 2-18:1) diacylglycerol (1-16:0, 2-18:1) acyltransferase, ER membrane (EC 2.3.1.158), encoded by LRO1.
- triglyceride (1-16:0, 2-18:1, 3-18:1) + 1-acylglycerophosphocholine (16:0) -> diglyceride (1-16:0, 2-18:1) + phosphatidylcholine (1-16:0, 2-18:1) in the endoplasmic reticulum membrane. PC (1-16:0, 2-18:1) diacylglycerol (1-16:0, 2-18:1) acyltransferase, ER membrane (reversible) (EC 2.3.1.158), encoded by LRO1.
- diglyceride (1-16:0, 2-18:1) + phosphatidylcholine (1-16:0, 2-16:1) -> triglyceride (1-16:0, 2-18:1, 3-16:1) + 1-acylglycerophosphocholine (16:0) in the endoplasmic reticulum membrane. PC (1-16:0, 2-16:1) diacylglycerol (1-16:0, 2-18:1) acyltransferase, ER membrane (EC 2.3.1.158), encoded by LRO1.
- triglyceride (1-16:0, 2-18:1, 3-16:1) + 1-acylglycerophosphocholine (18:0) -> diglyceride (1-16:0, 2-18:1) + phosphatidylcholine (1-18:0, 2-16:1) in the endoplasmic reticulum membrane. PC (1-18:0, 2-16:1) diacylglycerol (1-16:0, 2-18:1) acyltransferase, ER membrane (reversible) (EC 2.3.1.158), encoded by LRO1.
- diglyceride (1-16:0, 2-18:1) + phosphatidylcholine (1-16:1, 2-16:1) -> triglyceride (1-16:0, 2-18:1, 3-16:1) + 1-acylglycerophosphocholine (16:1) in the endoplasmic reticulum membrane. PC (1-16:1, 2-16:1) diacylglycerol (1-16:0, 2-18:1) acyltransferase, ER membrane (EC 2.3.1.158), encoded by LRO1.
- triglyceride (1-16:0, 2-18:1, 3-16:1) + 1-acylglycerophosphocholine (18:1) -> diglyceride (1-16:0, 2-18:1) + phosphatidylcholine (1-18:1, 2-16:1) in the endoplasmic reticulum membrane. PC (1-18:1, 2-16:1) diacylglycerol (1-16:0, 2-18:1) acyltransferase, ER membrane (reversible) (EC 2.3.1.158), encoded by LRO1.
- diglyceride (1-16:0, 2-18:1) + phosphatidylcholine (1-18:0, 2-16:1) -> triglyceride (1-16:0, 2-18:1, 3-16:1) + 1-acylglycerophosphocholine (18:0) in the endoplasmic reticulum membrane. PC (1-18:0, 2-16:1) diacylglycerol (1-16:0, 2-18:1) acyltransferase, ER membrane (EC 2.3.1.158), encoded by LRO1.
- triglyceride (1-16:0, 2-18:1, 3-18:1) + 1-acylglycerophosphocholine (18:0) -> diglyceride (1-16:0, 2-18:1) + phosphatidylcholine (1-18:0, 2-18:1) in the endoplasmic reticulum membrane. PC (1-18:0, 2-18:1) diacylglycerol (1-16:0, 2-18:1) acyltransferase, ER membrane (reversible) (EC 2.3.1.158), encoded by LRO1.
- diglyceride (1-16:0, 2-18:1) + phosphatidylcholine (1-18:1, 2-16:1) -> triglyceride (1-16:0, 2-18:1, 3-16:1) + 1-acylglycerophosphocholine (18:1) in the endoplasmic reticulum membrane. PC (1-18:1, 2-16:1) diacylglycerol (1-16:0, 2-18:1) acyltransferase, ER membrane (EC 2.3.1.158), encoded by LRO1.
- triglyceride (1-16:0, 2-18:1, 3-18:1) + 1-acylglycerophosphocholine (18:1) -> diglyceride (1-16:0, 2-18:1) + phosphatidylcholine (1-18:1, 2-18:1) in the endoplasmic reticulum membrane. PC (1-18:1, 2-18:1) diacylglycerol (1-16:0, 2-18:1) acyltransferase, ER membrane (reversible) (EC 2.3.1.158), encoded by LRO1.
- diglyceride (1-16:0, 2-18:1) + phosphatidylcholine (1-16:0, 2-18:1) -> triglyceride (1-16:0, 2-18:1, 3-18:1) + 1-acylglycerophosphocholine (16:0) in the endoplasmic reticulum membrane. PC (1-16:0, 2-18:1) diacylglycerol (1-16:0, 2-18:1) acyltransferase, ER membrane (EC 2.3.1.158), encoded by LRO1.
- triglyceride (1-16:0, 2-18:1, 3-18:1) + 1-acylglycerophosphocholine (16:1) -> diglyceride (1-16:0, 2-18:1) + phosphatidylcholine (1-16:1, 2-18:1) in the endoplasmic reticulum membrane. PC (1-16:1, 2-18:1) diacylglycerol (1-16:0, 2-18:1) acyltransferase, ER membrane (reversible) (EC 2.3.1.158), encoded by LRO1.
- diglyceride (1-16:0, 2-18:1) + phosphatidylcholine (1-16:1, 2-18:1) -> triglyceride (1-16:0, 2-18:1, 3-18:1) + 1-acylglycerophosphocholine (16:1) in the endoplasmic reticulum membrane. PC (1-16:1, 2-18:1) diacylglycerol (1-16:0, 2-18:1) acyltransferase, ER membrane (EC 2.3.1.158), encoded by LRO1.
- triglyceride (1-16:1, 2-18:1, 3-16:1) + 1-acylglycerophosphocholine (16:1) -> diglyceride (1-16:1, 2-18:1) + phosphatidylcholine (1-16:1, 2-16:1) in the endoplasmic reticulum membrane. PC (1-16:1, 2-16:1) diacylglycerol (1-16:1, 2-18:1) acyltransferase, ER membrane (reversible) (EC 2.3.1.158), encoded by LRO1.
- palmitoyl-CoA + diglyceride (1-16:1, 2-18:1) -> CoA + triglyceride (1-16:1, 2-18:1, 3-16:0) in the endoplasmic reticulum membrane. diacylglycerol acyltransferase (1-16:1, 2-18:1, 3-16:0), ER membrane (EC 2.3.1.20, 2.3.1.22, 2.3.1.26), encoded by ARE1 or ARE2 or DGA1.
- palmitoleoyl-CoA(4-) + diglyceride (1-16:1, 2-18:1) -> CoA + triglyceride (1-16:1, 2-18:1, 3-16:1) in the endoplasmic reticulum membrane. diacylglycerol acyltransferase (1-16:1, 2-18:1, 3-16:1), ER membrane (EC 2.3.1.20, 2.3.1.22, 2.3.1.26), encoded by ARE1 or ARE2 or DGA1.
- triglyceride (1-16:1, 2-18:1, 3-16:1) + 1-acylglycerophosphoethanolamine (16:0) -> diglyceride (1-16:1, 2-18:1) + phosphatidylethanolamine (1-16:0, 2-16:1) in the endoplasmic reticulum membrane. PE (1-16:0, 2-16:1) diacylglycerol (1-16:1, 2-18:1) acyltransferase, ER membrane (reversible) (EC 2.3.1.158), encoded by LRO1.
- stearoyl-CoA + diglyceride (1-16:1, 2-18:1) -> CoA + triglyceride (1-16:1, 2-18:1, 3-18:0) in the endoplasmic reticulum membrane. diacylglycerol acyltransferase (1-16:1, 2-18:1, 3-18:0), ER membrane (EC 2.3.1.20, 2.3.1.22, 2.3.1.26), encoded by ARE1 or ARE2 or DGA1.
- oleoyl-CoA + diglyceride (1-16:1, 2-18:1) -> CoA + triglyceride (1-16:1, 2-18:1, 3-18:1) in the endoplasmic reticulum membrane. diacylglycerol acyltransferase (1-16:1, 2-18:1, 3-18:1), ER membrane (EC 2.3.1.20, 2.3.1.22, 2.3.1.26), encoded by ARE1 or ARE2 or DGA1.
- triglyceride (1-16:1, 2-18:1, 3-18:1) + 1-acylglycerophosphoethanolamine (16:0) -> diglyceride (1-16:1, 2-18:1) + phosphatidylethanolamine (1-16:0, 2-18:1) in the endoplasmic reticulum membrane. PE (1-16:0, 2-18:1) diacylglycerol (1-16:1, 2-18:1) acyltransferase, ER membrane (reversible) (EC 2.3.1.158), encoded by LRO1.
- diglyceride (1-16:1, 2-18:1) + phosphatidylethanolamine (1-16:0, 2-16:1) -> triglyceride (1-16:1, 2-18:1, 3-16:1) + 1-acylglycerophosphoethanolamine (16:0) in the endoplasmic reticulum membrane. PE (1-16:0, 2-16:1) diacylglycerol (1-16:1, 2-18:1) acyltransferase, ER membrane (EC 2.3.1.158), encoded by LRO1.
- triglyceride (1-16:1, 2-18:1, 3-16:1) + 1-acylglycerophosphoethanolamine (16:1) -> diglyceride (1-16:1, 2-18:1) + phosphatidylethanolamine (1-16:1, 2-16:1) in the endoplasmic reticulum membrane. PE (1-16:1, 2-16:1) diacylglycerol (1-16:1, 2-18:1) acyltransferase, ER membrane (reversible) (EC 2.3.1.158), encoded by LRO1.
- diglyceride (1-16:1, 2-18:1) + phosphatidylethanolamine (1-16:1, 2-16:1) -> triglyceride (1-16:1, 2-18:1, 3-16:1) + 1-acylglycerophosphoethanolamine (16:1) in the endoplasmic reticulum membrane. PE (1-16:1, 2-16:1) diacylglycerol (1-16:1, 2-18:1) acyltransferase, ER membrane (EC 2.3.1.158), encoded by LRO1.
- triglyceride (1-16:1, 2-18:1, 3-16:1) + 1-acylglycerophosphoethanolamine (18:0) -> diglyceride (1-16:1, 2-18:1) + phosphatidylethanolamine (1-18:0, 2-16:1) in the endoplasmic reticulum membrane. PE (1-18:0, 2-16:1) diacylglycerol (1-16:1, 2-18:1) acyltransferase, ER membrane (reversible) (EC 2.3.1.158), encoded by LRO1.
- diglyceride (1-16:1, 2-18:1) + phosphatidylethanolamine (1-18:0, 2-16:1) -> triglyceride (1-16:1, 2-18:1, 3-16:1) + 1-acylglycerophosphoethanolamine (18:0) in the endoplasmic reticulum membrane. PE (1-18:0, 2-16:1) diacylglycerol (1-16:1, 2-18:1) acyltransferase, ER membrane (EC 2.3.1.158), encoded by LRO1.
- triglyceride (1-16:1, 2-18:1, 3-16:1) + 1-acylglycerophosphoethanolamine (18:1) -> diglyceride (1-16:1, 2-18:1) + phosphatidylethanolamine (1-18:1, 2-16:1) in the endoplasmic reticulum membrane. PE (1-18:1, 2-16:1) diacylglycerol (1-16:1, 2-18:1) acyltransferase, ER membrane (reversible) (EC 2.3.1.158), encoded by LRO1.
- diglyceride (1-16:1, 2-18:1) + phosphatidylethanolamine (1-18:1, 2-16:1) -> triglyceride (1-16:1, 2-18:1, 3-16:1) + 1-acylglycerophosphoethanolamine (18:1) in the endoplasmic reticulum membrane. PE (1-18:1, 2-16:1) diacylglycerol (1-16:1, 2-18:1) acyltransferase, ER membrane (EC 2.3.1.158), encoded by LRO1.
- triglyceride (1-16:1, 2-18:1, 3-16:1) + 1-acylglycerophosphocholine (16:0) -> diglyceride (1-16:1, 2-18:1) + phosphatidylcholine (1-16:0, 2-16:1) in the endoplasmic reticulum membrane. PC (1-16:0, 2-16:1) diacylglycerol (1-16:1, 2-18:1) acyltransferase, ER membrane (reversible) (EC 2.3.1.158), encoded by LRO1.
- diglyceride (1-16:1, 2-18:1) + phosphatidylethanolamine (1-16:0, 2-18:1) -> triglyceride (1-16:1, 2-18:1, 3-18:1) + 1-acylglycerophosphoethanolamine (16:0) in the endoplasmic reticulum membrane. PE (1-16:0, 2-18:1) diacylglycerol (1-16:1, 2-18:1) acyltransferase, ER membrane (EC 2.3.1.158), encoded by LRO1.
- triglyceride (1-16:1, 2-18:1, 3-18:1) + 1-acylglycerophosphoethanolamine (16:1) -> diglyceride (1-16:1, 2-18:1) + phosphatidylethanolamine (1-16:1, 2-18:1) in the endoplasmic reticulum membrane. PE (1-16:1, 2-18:1) diacylglycerol (1-16:1, 2-18:1) acyltransferase, ER membrane (reversible) (EC 2.3.1.158), encoded by LRO1.
- diglyceride (1-16:1, 2-18:1) + phosphatidylethanolamine (1-16:1, 2-18:1) -> triglyceride (1-16:1, 2-18:1, 3-18:1) + 1-acylglycerophosphoethanolamine (16:1) in the endoplasmic reticulum membrane. PE (1-16:1, 2-18:1) diacylglycerol (1-16:1, 2-18:1) acyltransferase, ER membrane (EC 2.3.1.158), encoded by LRO1.
- triglyceride (1-16:1, 2-18:1, 3-18:1) + 1-acylglycerophosphoethanolamine (18:0) -> diglyceride (1-16:1, 2-18:1) + phosphatidylethanolamine (1-18:0, 2-18:1) in the endoplasmic reticulum membrane. PE (1-18:0, 2-18:1) diacylglycerol (1-16:1, 2-18:1) acyltransferase, ER membrane (reversible) (EC 2.3.1.158), encoded by LRO1.
- diglyceride (1-16:1, 2-18:1) + phosphatidylethanolamine (1-18:0, 2-18:1) -> triglyceride (1-16:1, 2-18:1, 3-18:1) + 1-acylglycerophosphoethanolamine (18:0) in the endoplasmic reticulum membrane. PE (1-18:0, 2-18:1) diacylglycerol (1-16:1, 2-18:1) acyltransferase, ER membrane (EC 2.3.1.158), encoded by LRO1.